MapMan bin: Phytohormone action > brassinosteroid > biosynthesis > steroid 5-alpha-reductase (DET2)
Species: Brassica oleracea
Database: MapMan bin assignment (PLAZA 5.0)
Identifier: 11.3.1.3
Parent bin: Phytohormone action > brassinosteroid > biosynthesis

Genes assigned to this bin (1):
- BolC4t28142H
